Organism: Psychrosphaera haliotis. Proteins placed by automatic annotation (unreviewed entries).

Sub-pathway: adenosylcobalamin from cob(II)yrinate a,c-diamide
Step 2 of 7: corrinoid adenosyltransferase (EC 2.5.1.17). Genes: cobO (GNP35_13525, A0A6N8FGM6)
  2 cob(II)yrinate a,c diamide + reduced [electron-transfer flavoprotein] + 2 ATP = 2 adenosylcob(III)yrinate a,c-diamide + 2 triphosphate + oxidized [electron-transfer flavoprotein] + 3 H(+) [RHEA:11528]
  2 cob(II)alamin + reduced [electron-transfer flavoprotein] + 2 ATP = 2 adenosylcob(III)alamin + 2 triphosphate + oxidized [electron-transfer flavoprotein] + 3 H(+) [RHEA:28671]

Not placed at a step:
Other members. Genes: GNP35_10800 (A0A6N8FCM8)

Pathway: adenosylcobalamin biosynthesis (cofactor biosynthesis) in Psychrosphaera haliotis.
